Organism: Petrocella atlantisensis. Proteins placed by automatic annotation (unreviewed entries).

Other members. Genes: lspA (PATL70BA_1350, A0A3P7RX53), lspA (PATL70BA_0137, A0A3P7RZ44), lspA (PATL70BA_3004, A0A3P7S250)

Pathway: lipoprotein biosynthesis (signal peptide cleavage) (protein modification) in Petrocella atlantisensis.
